Organism: Massilia arenae. Proteins placed by automatic annotation (unreviewed entries).

Member: enoyl-[acyl-carrier-protein] reductase (NADH) (EC 1.3.1.9). Genes: fabI (FVD38_20810, A0A5C7G2G2), fabI (FVD38_10940, A0A5C7G3U7)
  a 2,3-saturated acyl-[ACP] + NAD(+) = a (2E)-enoyl-[ACP] + NADH + H(+) [RHEA:10240]
Member: beta-ketoacyl-[acyl-carrier-protein] synthase III (EC 2.3.1.180). Genes: fabH (FVD38_07350, A0A5C7FZN6)
  malonyl-[ACP] + acetyl-CoA + H(+) = 3-oxobutanoyl-[ACP] + CO2 + CoA [RHEA:12080]
Member: 3-oxoacyl-[acyl-carrier-protein] reductase (EC 1.1.1.100). Genes: fabG (FVD38_07340, A0A5C7G5R7)
  a (3R)-hydroxyacyl-[ACP] + NADP(+) = a 3-oxoacyl-[ACP] + NADPH + H(+) [RHEA:17397]
Member: beta-ketoacyl-[acyl-carrier-protein] synthase I (EC 2.3.1.41); beta-ketoacyl-[acyl-carrier-protein] synthase II (EC 2.3.1.179). Genes: fabF (FVD38_07330, A0A5C7G4T5)
  a fatty acyl-[ACP] + malonyl-[ACP] + H(+) = a 3-oxoacyl-[ACP] + holo-[ACP] + CO2 [RHEA:22836]
  (9Z)-hexadecenoyl-[ACP] + malonyl-[ACP] + H(+) = 3-oxo-(11Z)-octadecenoyl-[ACP] + holo-[ACP] + CO2 [RHEA:55040]
Other members. Genes: acpP (FVD38_07335, A0A5C7G5X8), FVD38_02125 (A0A5C7G7J1)

Pathway: fatty acid biosynthesis (lipid metabolism) in Massilia arenae.
